Staphyloxanthin biosynthesis in Micromonospora echinaurantiaca

Class: Carotenoid biosynthesis. Proteins placed by automatic annotation (unreviewed entries).

Other members. Genes: GA0070609_2041 (A0A1C5HQI5)
